Target: Slco4a1
Organism: Rattus norvegicus (translated from human by orthology)
Evidence: text mining, prediction, high-throughput screens or automatic expansion of pathway diagrams; not curated as such by hand
Identifier: A0A0G2K8R0

Text-mined or predicted regulation:
1. A6JJR8 acts on Slco4a1 [NetworKIN; PMID 17570479]
2. Cdk2 acts on Slco4a1 [NetworKIN; PMID 17570479]
3. Gsk3b acts on Slco4a1 [NetworKIN; PMID 17570479]
4. Transcription factors without a cited paper, each regulates transcription of Slco4a1: A0A8I5ZMQ8, A6IHU9, Egr1, Esr1, Foxa1, Gata3, Hnf4a, Mitf [PAZAR, DoRothEA confidence D]; E2f6, Max, Myc [ENCODE-distal]; Mbd1, Mbd2, Prdm14, Srebf2, Zhx2 [ReMap, DoRothEA confidence D]; Tfap2c [JASPAR, PAZAR, DoRothEA confidence C]